# Glycerophospholipid metabolism - Deefgea tanakiae
KEGG pathway dtk00564
Organism: Deefgea tanakiae (Prokaryotes > Bacteria > Betaproteobacteria > Deefgea)
Derived from the reference map by orthology, which does not show that the pathway is active here.
Class: Metabolism > Lipid metabolism

[Phosphatidylethanolamine (PE) biosynthesis, PA => PS => PE (module M00093, complete in this genome)]
Step 1: Phosphatidate => CDP-diacylglycerol. CTP + Phosphatidate <=> Diphosphate + CDP-diacylglycerol (R01799, EC 2.7.7.41). Catalysed by phosphatidate cytidylyltransferase: K4H28_07175.
Step 2: CDP-diacylglycerol => Phosphatidylserine. CDP-diacylglycerol + L-Serine <=> CMP + Phosphatidylserine (R01800, EC 2.7.8.8). Catalysed by CDP-diacylglycerol---serine O-phosphatidyltransferase: pssA (K4H28_07730); CDP-diacylglycerol---serine O-phosphatidyltransferase: pssA (K4H28_11060).
Step 3: Phosphatidylserine => Phosphatidylethanolamine. Phosphatidylserine <=> Phosphatidylethanolamine + CO2 (R02055, EC 4.1.1.65). Catalysed by phosphatidylserine decarboxylase: asd (K4H28_11055).

[Further reactions]
- 1,2-Diacyl-sn-glycerol => Phosphatidate. ATP + 1,2-Diacyl-sn-glycerol <=> ADP + Phosphatidate (R02240, EC 2.7.1.107). Catalysed by diacylglycerol kinase (ATP): K4H28_14380.
- sn-Glycerol 3-phosphate <=> Glycerone phosphate. sn-Glycerol 3-phosphate + NAD+ <=> Glycerone phosphate + NADH + H+ (R00842, EC 1.1.1.94). Catalysed by glycerol-3-phosphate dehydrogenase (NAD(P)+): K4H28_01135.
- 1-Acyl-sn-glycerol 3-phosphate => Phosphatidate. Phosphatidate + CoA <=> 1-Acyl-sn-glycerol 3-phosphate + Acyl-CoA (R02241, EC 2.3.1.51). Catalysed by 1-acyl-sn-glycerol-3-phosphate acyltransferase: K4H28_00480.
- sn-Glycerol 3-phosphate <=> Glycerone phosphate. sn-Glycerol 3-phosphate + NADP+ <=> Glycerone phosphate + NADPH + H+ (R00844, EC 1.1.1.94). Catalysed by glycerol-3-phosphate dehydrogenase (NAD(P)+): K4H28_01135.
- sn-Glycerol 3-phosphate => 1-Acyl-sn-glycerol 3-phosphate. Acyl phosphate + sn-Glycerol 3-phosphate <=> 1-Acyl-sn-glycerol 3-phosphate + Orthophosphate (R12241, EC 2.3.1.275). Catalysed by acyl phosphate:glycerol-3-phosphate acyltransferase: plsY (K4H28_03300).
- CDP-diacylglycerol => Phosphatidylglycerophosphate. CDP-diacylglycerol + sn-Glycerol 3-phosphate <=> CMP + Phosphatidylglycerophosphate (R01801, EC 2.7.8.5). Catalysed by CDP-diacylglycerol---glycerol-3-phosphate 3-phosphatidyltransferase: pgsA (K4H28_06675).
- Phosphatidylglycerophosphate => Phosphatidylglycerol. Phosphatidylglycerophosphate + H2O <=> Phosphatidylglycerol + Orthophosphate (R02029, EC 3.1.3.27). Catalysed by phosphatidylglycerophosphatase A: K4H28_06685.
- Phosphatidylglycerol => Cardiolipin. 2 Phosphatidylglycerol <=> Cardiolipin + Glycerol (R07390, EC 2.7.8.-). Catalysed by cardiolipin synthase A/B: clsB (K4H28_06195), cls (K4H28_14300).

[Modules complete in this genome]
- Phosphatidylethanolamine (PE) biosynthesis, PA => PS => PE (M00093)
